Organism: Boechera stricta
Source: BstrictaCyc enzyme list, placed on PMN pathways by enzyme name (computationally predicted pathway/genome database)

Reaction steps:
1. (1S,2R)-1-C-(indol-3-yl)glycerol 3-phosphate => indole + D-glyceraldehyde 3-phosphate (EC 4.1.2.8)
   enzyme: indoleglycerol phosphate aldolase, encoded by Bostr.17584s0011, Bostr.7867s0529, Bostr.2983s0200, Bostr.0697s0077, Bostr.13671s0308, Bostr.26833s0785
2. indole + dioxygen + a reduced [NADPH-hemoprotein reductase] => indolin-2-one + an oxidized [NADPH-hemoprotein reductase] + H2O (EC 1.14.14.153)
   no enzyme is linked to this step in the database
3. indolin-2-one + dioxygen + a reduced [NADPH-hemoprotein reductase] => 3-hydroxyindolin-2-one + an oxidized [NADPH-hemoprotein reductase] + H2O (EC 1.14.14.157)
   no enzyme is linked to this step in the database
4. 3-hydroxyindolin-2-one + dioxygen + a reduced [NADPH-hemoprotein reductase] => HBOA + an oxidized [NADPH-hemoprotein reductase] + H2O (EC 1.14.14.109)
   no enzyme is linked to this step in the database
5. HBOA + dioxygen + a reduced [NADPH-hemoprotein reductase] => DIBOA + an oxidized [NADPH-hemoprotein reductase] + H2O + H+ (EC 1.14.14.110)
   no enzyme is linked to this step in the database
6. UDP-α-D-glucose + DIBOA => DIBOA-β-D-glucoside + UDP (EC 2.4.1.202)
   no enzyme is linked to this step in the database

Genes (6): Bostr.17584s0011, Bostr.7867s0529, Bostr.2983s0200, Bostr.0697s0077, Bostr.13671s0308, Bostr.26833s0785

Pathway name: DIBOA-glucoside biosynthesis

Identifier: PWY-6949
Synonyms: DIBOA biosynthesis; DIBOA-Glc biosynthesis
Pathway class: Phytoalexin Biosynthesis
Linked pathways: DIMBOA-glucoside biosynthesis
Expected taxonomic range: Magnoliopsida
Expected taxonomic range: Magnoliopsida
References: PMID 11556781, 10385992, 12620350, 9235894, 18192444, 19577780, 10804466, 12239364

Summary (from the reference record of this pathway):
General Background Benzoxazinoids were identified in the early 1960s as secondary metabolites of the grasses (including the major agricultural crops maize (Zea mays), wheat (Triticum aestivum), and rye (Secale cereale)) that function as natural pesticides and exhibit allelopathic properties [PMID 10804466]. Benzoxazinoids are synthesized in two subfamilies of the Poaceae and sporadically in single species of the dicots [PMID 19577780]. They play an important role in defense against pests such as insects, pathogenic fungi and bacteria. The most common benzoxazinoids are DIBOA and DIMBOA. Since the aglycone benzoxazinoids are autotoxic, they are stored in glucosylated forms that have reduced chemical reactivity [PMID 10804466]. The glucosides are stored in the vacuoles [PMID 12239364]. This allows the plants to store the toxic compounds in anticipation of pathogen attacks, prompting the suggestion to name these compounds "phytoanticipins". About This Pathway The synthesis of benzoxazinoids starts with the cleavage of indole-3-glycerol phosphate (an intermediate in tryptophan biosynthesis) to form indole. Indole is a volatile compound and can be used, in conjunction with several terpenoids, to form cocktails of volatile products that are used in parasitic defense [PMID 11556781]. However, indole can be directed to the pathway described here, where is it converted into benzoxazinoids by a series of cytochrome P450-dependent monooxygenases. In successive reactions catalyzed by Bx2, Bx3, Bx4 and Bx5 four oxygen atoms are introduced into the indole moiety, producing DIBOA, whichis glucosylated by the enzymes Bx8 and Bx9, forming DIBOA-β-D-glucoside. DIBOA is the main benzoxazinoid in barley. Some plants, like maize, continue by modifying DIBOA-β-D-glucoside into DIMBOA-β-D-glucoside. This is described in pathway DIMBOA-glucoside biosynthesis.
